One subsystem of EMBL GEMs Flexistipes sinusarabici DSM 4947, a genome-scale metabolic model of Flexistipes sinusarabici DSM 4947: 3 reactions and 2 genes.
The model file names no subsystems; reactions are grouped by the subsystem or pathway that their identifiers have in BiGG, VMH, KEGG or MetaCyc, so a group may be only a fragment of its pathway.

1. ACP1 FMN, EC 3.1.3.2
   FMN + H2O => Phosphate + Riboflavin  (cytosol)
   Genes: WP_013886632.1

2. GTP cyclohydrolase II
   GTP + 3 H2O => Formate + 2 H+ + Diphosphate + 2 5 Diamino 6 hydroxy 4 5 phosphoribosylamino pyrimidine  (cytosol)

3. Diaminohydroxyphosphoribosylaminopyrimidine deaminase
   H+ + H2O + 2 5 Diamino 6 hydroxy 4 5 phosphoribosylamino pyrimidine => 5-Amino-6-(5'-phosphoribosylamino)uracil + Ammonium  (cytosol)
   Genes: WP_013886195.1

Subsystem: Riboflavin metabolism